Regulon: OBART01G07230 targets
Species: Oryza barthii
Database: PlantRegMap
Method: promoter scan with the factor's binding motif, no further support

Genes with the motif in their promoter (1623):
CYN CYP-1 EFTS EPlOBAG00000000040 EPlOBAG00000000043 EPlOBAG00000000264 EPlOBAG00000000266 EPlOBAG00000000267 EPlOBAG00000000268 EPlOBAG00000000269 EPlOBAG00000000270 EPlOBAG00000000276 EPlOBAG00000000285 EPlOBAG00000000287 EPlOBAG00000000291 EPlOBAG00000000310 EPlOBAG00000000313 EPlOBAG00000000374 EPlOBAG00000000573 EPlOBAG00000000716 EPlOBAG00000000790 EPlOBAG00000001278 EPlOBAG00000001378 EPlOBAG00000001387 EPlOBAG00000001724
EPlOBAG00000001735 EPlOBAG00000001886 EPlOBAG00000001889 EPlOBAG00000001921 EPlOBAG00000002204 EPlOBAG00000002234 EPlOBAG00000002445 EPlOBAG00000002477 EPlOBAG00000002561 EPlOBAG00000002657 EPlOBAG00000002721 EPlOBAG00000002736 GATC KATNA1 OBART01G00020 OBART01G00060 OBART01G00380 OBART01G00620 OBART01G00970 OBART01G00980 OBART01G01160 OBART01G01390 OBART01G01720 OBART01G01760 OBART01G01790
OBART01G02180 OBART01G02500 OBART01G02910 OBART01G02920 OBART01G02980 OBART01G03090 OBART01G03110 OBART01G03120 OBART01G03290 OBART01G03300 OBART01G03730 OBART01G03740 OBART01G03780 OBART01G03790 OBART01G03880 OBART01G03920 OBART01G03950 OBART01G05110 OBART01G05200 OBART01G05210 OBART01G05250 OBART01G05920 OBART01G06140 OBART01G06360 OBART01G06800
OBART01G06960 OBART01G07150 OBART01G07340 OBART01G07390 OBART01G07830 OBART01G08140 OBART01G08320 OBART01G08600 OBART01G08630 OBART01G08660 OBART01G08910 OBART01G09500 OBART01G09540 OBART01G09630 OBART01G09870 OBART01G10130 OBART01G10400 OBART01G10440 OBART01G10530 OBART01G10670 OBART01G10740 OBART01G10930 OBART01G10950 OBART01G10960 OBART01G11010
OBART01G11110 OBART01G11160 OBART01G11620 OBART01G11680 OBART01G11970 OBART01G13110 OBART01G13260 OBART01G13520 OBART01G13600 OBART01G13950 OBART01G13980 OBART01G13990 OBART01G14010 OBART01G15060 OBART01G15480 OBART01G15990 OBART01G16060 OBART01G16090 OBART01G16120 OBART01G16300 OBART01G16690 OBART01G16700 OBART01G17110 OBART01G17180 OBART01G17190
OBART01G17200 OBART01G17510 OBART01G17650 OBART01G17820 OBART01G17850 OBART01G18030 OBART01G18230 OBART01G18500 OBART01G18750 OBART01G18770 OBART01G18950 OBART01G19000 OBART01G19360 OBART01G19510 OBART01G19550 OBART01G19640 OBART01G20080 OBART01G20090 OBART01G20320 OBART01G21000 OBART01G21890 OBART01G22190 OBART01G22560 OBART01G22700 OBART01G22930
OBART01G22970 OBART01G23110 OBART01G23230 OBART01G23400 OBART01G23500 OBART01G24110 OBART01G24620 OBART01G25010 OBART01G25400 OBART01G25460 OBART01G25510 OBART01G25560 OBART01G25570 OBART01G25970 OBART01G26000 OBART01G26290 OBART01G27220 OBART01G27240 OBART01G28790 OBART01G29240 OBART01G29260 OBART01G29350 OBART01G29590 OBART01G30260 OBART01G30270
OBART01G30370 OBART01G30590 OBART01G30660 OBART01G30690 OBART01G30890 OBART01G31180 OBART01G31680 OBART01G31870 OBART01G32220 OBART01G32260 OBART01G32270 OBART01G32280 OBART01G32430 OBART01G32740 OBART01G32930 OBART01G32950 OBART01G33140 OBART01G33740 OBART01G34540 OBART01G34690 OBART01G35020 OBART01G35030 OBART01G35090 OBART01G35370 OBART01G35710
OBART01G36220 OBART01G36410 OBART01G36940 OBART01G37100 OBART01G37640 OBART01G38060 OBART01G38210 OBART01G38340 OBART01G38650 OBART01G38710 OBART01G38740 OBART01G38960 OBART01G39340 OBART01G39370 OBART01G39490 OBART01G39530 OBART01G39670 OBART01G40170 OBART01G40310 OBART01G40370 OBART01G40600 OBART01G40680 OBART01G40710 OBART01G40760 OBART01G40770
OBART01G41000 OBART01G41380 OBART01G41410 OBART01G41550 OBART01G41800 OBART01G41890 OBART01G42210 OBART01G42230 OBART01G42360 OBART01G42730 OBART01G43030 OBART01G43090 OBART01G43150 OBART01G43380 OBART01G44080 OBART01G44190 OBART01G44510 OBART01G45080 OBART01G45090 OBART01G45700 OBART01G45710 OBART02G00340 OBART02G00360 OBART02G00560 OBART02G00680
OBART02G01520 OBART02G01660 OBART02G01680 OBART02G01960 OBART02G02100 OBART02G02250 OBART02G02700 OBART02G02860 OBART02G02870 OBART02G02900 OBART02G03050 OBART02G03100 OBART02G03150 OBART02G03290 OBART02G04010 OBART02G04420 OBART02G04430 OBART02G04710 OBART02G05050 OBART02G05220 OBART02G05880 OBART02G05920 OBART02G06250 OBART02G06580 OBART02G07830
OBART02G07840 OBART02G07880 OBART02G08220 OBART02G08800 OBART02G08950 OBART02G09040 OBART02G09070 OBART02G09340 OBART02G09440 OBART02G09740 OBART02G10040 OBART02G10470 OBART02G10760 OBART02G10770 OBART02G11500 OBART02G11540 OBART02G11550 OBART02G12000 OBART02G12180 OBART02G12480 OBART02G12960 OBART02G13050 OBART02G13080 OBART02G13190 OBART02G13230
OBART02G13240 OBART02G13270 OBART02G13510 OBART02G13670 OBART02G14920 OBART02G15490 OBART02G15750 OBART02G16090 OBART02G16100 OBART02G16190 OBART02G16350 OBART02G16450 OBART02G16540 OBART02G16550 OBART02G16920 OBART02G16940 OBART02G17020 OBART02G17070 OBART02G17430 OBART02G17530 OBART02G17750 OBART02G18160 OBART02G18350 OBART02G18590 OBART02G18640
OBART02G19130 OBART02G19240 OBART02G19270 OBART02G19330 OBART02G19380 OBART02G20100 OBART02G20390 OBART02G20550 OBART02G20700 OBART02G20880 OBART02G20890 OBART02G21380 OBART02G21420 OBART02G21520 OBART02G21640 OBART02G21810 OBART02G21840 OBART02G21910 OBART02G22020 OBART02G22900 OBART02G22980 OBART02G23090 OBART02G23100 OBART02G23130 OBART02G23360
OBART02G23370 OBART02G23750 OBART02G23760 OBART02G23770 OBART02G24020 OBART02G24470 OBART02G24570 OBART02G25130 OBART02G25460 OBART02G25680 OBART02G26000 OBART02G26050 OBART02G26120 OBART02G26200 OBART02G27240 OBART02G27250 OBART02G27740 OBART02G27780 OBART02G28020 OBART02G28990 OBART02G29300 OBART02G29310 OBART02G29380 OBART02G29710 OBART02G30580
OBART02G30800 OBART02G31070 OBART02G31080 OBART02G31480 OBART02G31850 OBART02G31930 OBART02G32020 OBART02G32300 OBART02G32910 OBART02G33000 OBART02G33210 OBART02G33220 OBART02G33350 OBART02G33470 OBART02G33480 OBART02G33640 OBART02G33780 OBART02G34010 OBART02G34180 OBART02G34270 OBART02G34280 OBART02G34620 OBART02G34750 OBART02G34990 OBART02G35240
OBART02G35530 OBART02G35950 OBART02G36000 OBART02G36350 OBART02G36750 OBART02G37340 OBART02G37350 OBART02G37630 OBART02G37660 OBART02G37680 OBART02G37790 OBART02G37810 OBART02G38110 OBART03G00160 OBART03G00170 OBART03G00580 OBART03G00600 OBART03G01050 OBART03G01060 OBART03G01490 OBART03G01640 OBART03G01810 OBART03G01870 OBART03G01980 OBART03G02220
OBART03G02420 OBART03G02480 OBART03G04030 OBART03G04590 OBART03G04800 OBART03G04950 OBART03G05030 OBART03G05210 OBART03G05220 OBART03G05860 OBART03G05870 OBART03G05880 OBART03G06350 OBART03G06360 OBART03G06380 OBART03G06460 OBART03G06560 OBART03G06670 OBART03G06720 OBART03G07120 OBART03G07160 OBART03G07290 OBART03G07300 OBART03G07630 OBART03G07850
OBART03G08210 OBART03G08710 OBART03G09070 OBART03G09160 OBART03G09270 OBART03G09370 OBART03G10280 OBART03G10810 OBART03G11010 OBART03G11080 OBART03G11740 OBART03G11750 OBART03G12650 OBART03G13050 OBART03G13290 OBART03G13340 OBART03G13670 OBART03G13690 OBART03G14000 OBART03G14040 OBART03G14100 OBART03G14370 OBART03G14490 OBART03G14500 OBART03G14590
OBART03G14600 OBART03G14680 OBART03G14770 OBART03G15040 OBART03G15090 OBART03G15310 OBART03G15950 OBART03G16410 OBART03G16460 OBART03G16590 OBART03G16660 OBART03G16740 OBART03G16780 OBART03G16860 OBART03G16910 OBART03G17000 OBART03G17470 OBART03G17480 OBART03G17910 OBART03G18720 OBART03G18880 OBART03G19020 OBART03G19040 OBART03G19730 OBART03G19830
OBART03G20050 OBART03G20070 OBART03G20160 OBART03G20530 OBART03G20550 OBART03G20900 OBART03G21200 OBART03G21210 OBART03G21310 OBART03G21690 OBART03G22190 OBART03G23010 OBART03G23460 OBART03G23690 OBART03G23980 OBART03G24050 OBART03G24260 OBART03G24530 OBART03G24660 OBART03G25360 OBART03G25370 OBART03G25620 OBART03G25740 OBART03G26680 OBART03G26810
OBART03G26850 OBART03G26860 OBART03G26920 OBART03G27130 OBART03G27300 OBART03G27460 OBART03G28120 OBART03G28180 OBART03G28460 OBART03G28520 OBART03G28980 OBART03G28990 OBART03G29570 OBART03G29600 OBART03G29710 OBART03G29830 OBART03G30080 OBART03G30220 OBART03G30290 OBART03G30440 OBART03G31740 OBART03G31790 OBART03G31930 OBART03G31990 OBART03G32020
OBART03G32100 OBART03G32480 OBART03G32490 OBART03G33090 OBART03G33450 OBART03G33460 OBART03G33500 OBART03G33600 OBART03G33630 OBART03G33940 OBART03G34020 OBART03G34090 OBART03G34220 OBART03G34420 OBART03G34450 OBART03G34710 OBART03G34850 OBART03G34880 OBART03G35260 OBART03G35290 OBART03G35800 OBART03G35830 OBART03G36310 OBART03G36510 OBART03G37030
OBART03G37040 OBART03G37050 OBART03G37180 OBART03G37350 OBART03G37360 OBART03G37450 OBART03G37900 OBART03G37940 OBART03G38230 OBART03G38460 OBART03G38470 OBART03G38680 OBART03G39150 OBART03G39210 OBART03G39410 OBART03G39440 OBART03G39740 OBART03G39770 OBART03G39850 OBART03G40310 OBART03G40610 OBART03G40690 OBART03G41040 OBART03G41380 OBART03G41390
OBART04G00050 OBART04G00540 OBART04G01290 OBART04G01510 OBART04G02090 OBART04G02450 OBART04G02670 OBART04G03000 OBART04G03330 OBART04G04560 OBART04G04570 OBART04G05030 OBART04G05170 OBART04G05380 OBART04G05390 OBART04G05610 OBART04G05740 OBART04G05930 OBART04G05940 OBART04G06480 OBART04G06580 OBART04G06680 OBART04G06880 OBART04G07000 OBART04G07090
OBART04G07150 OBART04G07620 OBART04G08260 OBART04G08680 OBART04G09200 OBART04G09330 OBART04G09350 OBART04G10160 OBART04G10400 OBART04G10420 OBART04G10440 OBART04G10840 OBART04G10880 OBART04G10970 OBART04G10980 OBART04G11130 OBART04G11530 OBART04G11540 OBART04G11840 OBART04G11880 OBART04G11940 OBART04G12000 OBART04G12020 OBART04G12260 OBART04G12270
OBART04G12850 OBART04G12950 OBART04G13070 OBART04G13420 OBART04G13570 OBART04G14070 OBART04G14450 OBART04G14680 OBART04G15100 OBART04G15510 OBART04G15840 OBART04G16010 OBART04G16070 OBART04G16380 OBART04G16490 OBART04G16500 OBART04G16690 OBART04G16850 OBART04G17400 OBART04G18060 OBART04G18150 OBART04G18330 OBART04G18370 OBART04G18530 OBART04G20360
OBART04G21230 OBART04G21400 OBART04G21450 OBART04G21630 OBART04G21960 OBART04G22070 OBART04G22340 OBART04G22360 OBART04G22370 OBART04G22480 OBART04G22510 OBART04G22560 OBART04G22730 OBART04G23110 OBART04G23120 OBART04G23150 OBART04G23200 OBART04G23270 OBART04G23700 OBART04G23830 OBART04G24440 OBART04G24580 OBART04G24590 OBART04G24680 OBART04G25630
OBART04G25660 OBART04G25970 OBART04G26070 OBART04G26450 OBART04G26580 OBART04G27160 OBART04G27180 OBART04G27540 OBART04G27610 OBART04G27780 OBART04G27870 OBART04G27980 OBART04G28300 OBART04G28340 OBART04G28410 OBART04G28450 OBART04G29270 OBART04G29280 OBART04G29440 OBART04G29690 OBART04G29880 OBART04G29890 OBART04G30520 OBART05G00650 OBART05G00730
OBART05G00840 OBART05G00850 OBART05G00980 OBART05G01030 OBART05G01130 OBART05G01140 OBART05G01270 OBART05G01320 OBART05G01450 OBART05G01470 OBART05G01920 OBART05G02220 OBART05G02570 OBART05G03950 OBART05G04420 OBART05G04440 OBART05G04460 OBART05G04500 OBART05G05130 OBART05G05140 OBART05G05530 OBART05G05540 OBART05G06260 OBART05G06330 OBART05G06400
OBART05G06690 OBART05G06780 OBART05G07200 OBART05G07210 OBART05G07420 OBART05G07680 OBART05G07720 OBART05G08090 OBART05G08660 OBART05G09100 OBART05G09140 OBART05G09210 OBART05G09710 OBART05G10320 OBART05G10520 OBART05G10710 OBART05G10730 OBART05G10740 OBART05G11330 OBART05G11670 OBART05G12420 OBART05G12450 OBART05G12630 OBART05G12660 OBART05G12700
OBART05G13010 OBART05G13120 OBART05G13190 OBART05G13250 OBART05G13400 OBART05G13550 OBART05G13630 OBART05G13820 OBART05G15060 OBART05G15400 OBART05G15420 OBART05G15530 OBART05G15930 OBART05G16350 OBART05G17050 OBART05G17070 OBART05G17250 OBART05G17470 OBART05G17490 OBART05G17660 OBART05G17740 OBART05G17870 OBART05G18060 OBART05G18580 OBART05G18590
OBART05G18890 OBART05G19070 OBART05G19090 OBART05G19250 OBART05G19460 OBART05G19470 OBART05G19530 OBART05G19620 OBART05G19690 OBART05G19700 OBART05G19710 OBART05G19840 OBART05G19950 OBART05G19970 OBART05G20030 OBART05G20040 OBART05G20170 OBART05G20500 OBART05G20510 OBART05G20570 OBART05G21340 OBART05G21370 OBART05G21680 OBART05G21750 OBART05G21810
OBART05G21820 OBART05G21880 OBART05G21890 OBART05G21960 OBART05G22000 OBART05G22220 OBART05G22500 OBART05G22800 OBART05G22940 OBART05G22980 OBART05G22990 OBART05G23200 OBART05G23280 OBART05G23290 OBART05G23510 OBART05G23540 OBART05G23550 OBART05G24600 OBART05G25100 OBART05G25360 OBART05G25390 OBART05G25840 OBART05G25930 OBART05G26140 OBART05G26210
OBART05G26450 OBART05G26520 OBART05G27000 OBART05G27330 OBART05G27450 OBART05G27520 OBART05G27810 OBART05G27830 OBART05G27960 OBART05G28010 OBART05G28230 OBART06G00680 OBART06G00700 OBART06G00710 OBART06G00960 OBART06G00970 OBART06G00990 OBART06G01210 OBART06G01520 OBART06G01800 OBART06G02040 OBART06G02100 OBART06G02120 OBART06G02310 OBART06G02320
OBART06G02360 OBART06G02370 OBART06G02380 OBART06G02500 OBART06G02850 OBART06G03060 OBART06G03070 OBART06G03520 OBART06G03630 OBART06G03710 OBART06G03880 OBART06G03890 OBART06G04100 OBART06G04250 OBART06G04940 OBART06G05060 OBART06G05230 OBART06G05300 OBART06G05480 OBART06G05640 OBART06G05870 OBART06G06010 OBART06G06140 OBART06G06230 OBART06G06310
OBART06G06610 OBART06G06840 OBART06G06910 OBART06G06950 OBART06G06960 OBART06G06980 OBART06G07090 OBART06G07240 OBART06G07790 OBART06G08250 OBART06G08460 OBART06G08760 OBART06G09180 OBART06G09520 OBART06G09850 OBART06G09880 OBART06G10380 OBART06G11170 OBART06G11720 OBART06G13350 OBART06G13670 OBART06G13690 OBART06G14010 OBART06G14230 OBART06G14250
OBART06G14350 OBART06G14540 OBART06G14580 OBART06G14890 OBART06G15350 OBART06G15520 OBART06G16180 OBART06G16200 OBART06G16510 OBART06G18130 OBART06G18380 OBART06G18900 OBART06G19110 OBART06G19610 OBART06G19920 OBART06G20020 OBART06G20180 OBART06G21050 OBART06G21250 OBART06G21550 OBART06G21810 OBART06G22480 OBART06G22700 OBART06G22770 OBART06G22860
OBART06G22980 OBART06G23200 OBART06G23240 OBART06G23310 OBART06G23320 OBART06G23460 OBART06G23490 OBART06G23730 OBART06G24850 OBART06G24880 OBART06G25090 OBART06G25210 OBART06G25220 OBART06G25550 OBART06G25790 OBART06G25890 OBART06G26040 OBART06G26050 OBART06G26350 OBART06G26440 OBART06G26580 OBART06G27310 OBART06G27840 OBART06G28050 OBART06G28060
OBART06G28230 OBART06G28380 OBART07G00030 OBART07G00490 OBART07G00660 OBART07G00700 OBART07G00880 OBART07G01080 OBART07G01210 OBART07G01460 OBART07G01630 OBART07G01710 OBART07G01980 OBART07G02170 OBART07G02240 OBART07G02420 OBART07G02440 OBART07G03100 OBART07G03130 OBART07G03250 OBART07G03390 OBART07G03490 OBART07G03790 OBART07G04360 OBART07G04370
OBART07G04400 OBART07G04530 OBART07G04660 OBART07G04790 OBART07G04820 OBART07G05250 OBART07G05300 OBART07G05510 OBART07G05690 OBART07G05960 OBART07G06030 OBART07G06040 OBART07G06050 OBART07G06060 OBART07G06100 OBART07G06200 OBART07G06390 OBART07G06590 OBART07G06730 OBART07G06950 OBART07G07070 OBART07G07110 OBART07G07580 OBART07G07690 OBART07G08220
OBART07G08310 OBART07G08370 OBART07G08390 OBART07G08450 OBART07G08460 OBART07G09050 OBART07G09210 OBART07G09310 OBART07G09430 OBART07G09620 OBART07G09710 OBART07G11720 OBART07G11740 OBART07G11780 OBART07G12130 OBART07G12760 OBART07G12950 OBART07G13000 OBART07G13220 OBART07G13230 OBART07G13260 OBART07G13390 OBART07G13700 OBART07G14050 OBART07G14090
OBART07G14170 OBART07G14210 OBART07G14260 OBART07G14340 OBART07G14760 OBART07G14810 OBART07G14980 OBART07G15110 OBART07G15160 OBART07G15290 OBART07G15300 OBART07G15380 OBART07G15460 OBART07G15690 OBART07G15780 OBART07G16150 OBART07G16180 OBART07G16290 OBART07G16300 OBART07G16480 OBART07G17140 OBART07G17150 OBART07G17170 OBART07G17300 OBART07G17460
OBART07G17760 OBART07G18230 OBART07G18320 OBART07G18330 OBART07G18400 OBART07G18630 OBART07G18680 OBART07G18820 OBART07G19110 OBART07G19330 OBART07G19570 OBART07G20140 OBART07G20530 OBART07G20780 OBART07G20900 OBART07G20930 OBART07G21060 OBART07G21300 OBART07G21370 OBART07G21400 OBART07G21510 OBART07G21550 OBART07G21760 OBART07G21840 OBART07G21970
OBART07G21980 OBART07G22030 OBART07G22380 OBART07G22510 OBART07G22650 OBART07G22700 OBART07G22890 OBART07G23720 OBART07G23950 OBART07G23960 OBART07G24310 OBART07G24400 OBART07G24450 OBART07G24860 OBART07G25140 OBART07G25800 OBART07G25910 OBART07G26030 OBART07G26330 OBART07G26370 OBART07G26770 OBART07G26940 OBART07G27010 OBART07G27250 OBART08G00300
OBART08G00610 OBART08G00970 OBART08G01380 OBART08G01480 OBART08G01610 OBART08G01620 OBART08G01920 OBART08G02080 OBART08G02100 OBART08G02190 OBART08G02200 OBART08G02510 OBART08G02530 OBART08G02580 OBART08G02620 OBART08G02650 OBART08G03000 OBART08G03440 OBART08G03750 OBART08G03760 OBART08G03810 OBART08G04970 OBART08G05350 OBART08G05360 OBART08G05430
OBART08G05510 OBART08G06780 OBART08G07210 OBART08G07300 OBART08G07320 OBART08G07840 OBART08G08080 OBART08G08190 OBART08G08470 OBART08G08610 OBART08G08750 OBART08G08890 OBART08G09010 OBART08G09230 OBART08G09300 OBART08G09430 OBART08G09440 OBART08G09490 OBART08G09910 OBART08G10230 OBART08G10240 OBART08G10960 OBART08G11390 OBART08G11460 OBART08G11490
OBART08G11790 OBART08G12340 OBART08G12410 OBART08G13080 OBART08G13180 OBART08G13450 OBART08G13720 OBART08G14250 OBART08G14400 OBART08G14610 OBART08G15290 OBART08G15370 OBART08G15380 OBART08G15690 OBART08G15800 OBART08G15910 OBART08G16270 OBART08G16400 OBART08G16510 OBART08G17020 OBART08G17290 OBART08G17340 OBART08G17780 OBART08G18170 OBART08G18650
OBART08G18660 OBART08G18770 OBART08G18870 OBART08G19180 OBART08G19400 OBART08G19430 OBART08G19560 OBART08G19640 OBART08G19660 OBART08G19800 OBART08G20090 OBART08G20560 OBART08G20740 OBART08G20770 OBART08G20810 OBART08G20820 OBART08G20830 OBART08G20880 OBART08G21090 OBART08G21110 OBART08G21150 OBART08G21500 OBART08G21660 OBART08G21770 OBART08G21970
OBART08G22300 OBART08G22390 OBART08G22450 OBART08G22470 OBART08G22590 OBART08G22730 OBART08G22800 OBART08G23580 OBART08G23820 OBART08G23840 OBART09G00210 OBART09G00220 OBART09G00440 OBART09G00930 OBART09G01370 OBART09G01870 OBART09G02220 OBART09G02260 OBART09G02310 OBART09G02830 OBART09G03300 OBART09G03410 OBART09G03800 OBART09G04280 OBART09G04420
OBART09G04660 OBART09G04950 OBART09G05090 OBART09G05370 OBART09G05660 OBART09G05770 OBART09G06340 OBART09G06730 OBART09G06770 OBART09G07050 OBART09G07110 OBART09G07460 OBART09G07730 OBART09G07870 OBART09G07960 OBART09G09170 OBART09G09620 OBART09G09630 OBART09G09660 OBART09G09670 OBART09G09730 OBART09G09940 OBART09G09970 OBART09G10150 OBART09G10240
OBART09G10630 OBART09G10790 OBART09G11060 OBART09G11300 OBART09G11400 OBART09G11660 OBART09G11870 OBART09G12050 OBART09G12330 OBART09G12380 OBART09G12480 OBART09G13300 OBART09G13430 OBART09G13500 OBART09G13800 OBART09G13890 OBART09G14270 OBART09G14470 OBART09G14720 OBART09G14930 OBART09G15000 OBART09G15130 OBART09G15200 OBART09G15560 OBART09G15570
OBART09G16170 OBART09G16180 OBART09G16310 OBART09G16470 OBART09G16500 OBART09G16630 OBART09G16760 OBART09G17070 OBART09G17130 OBART09G17210 OBART09G17220 OBART09G17420 OBART09G17840 OBART09G17860 OBART09G18040 OBART09G18090 OBART09G18130 OBART09G18200 OBART09G18560 OBART09G18880 OBART09G18900 OBART09G18960 OBART09G19180 OBART09G19230 OBART09G19680
OBART09G20180 OBART09G20190 OBART09G20530 OBART10G00120 OBART10G00250 OBART10G00850 OBART10G00910 OBART10G01080 OBART10G01380 OBART10G01460 OBART10G02370 OBART10G02950 OBART10G03190 OBART10G03200 OBART10G03430 OBART10G03570 OBART10G03710 OBART10G04450 OBART10G05300 OBART10G06080 OBART10G06750 OBART10G07150 OBART10G07620 OBART10G07800 OBART10G07910
OBART10G08090 OBART10G08440 OBART10G08460 OBART10G08520 OBART10G08570 OBART10G08690 OBART10G08820 OBART10G08960 OBART10G09100 OBART10G09290 OBART10G09610 OBART10G09640 OBART10G09830 OBART10G10250 OBART10G10260 OBART10G10380 OBART10G10390 OBART10G10620 OBART10G11230 OBART10G11380 OBART10G11480 OBART10G11570 OBART10G11640 OBART10G11650 OBART10G11740
OBART10G12110 OBART10G13270 OBART10G13380 OBART10G13410 OBART10G13490 OBART10G13700 OBART10G13770 OBART10G14100 OBART10G14110 OBART10G14230 OBART10G14270 OBART10G14390 OBART10G14410 OBART10G14450 OBART10G14660 OBART10G14770 OBART10G14870 OBART10G15440 OBART10G15540 OBART10G15870 OBART10G15970 OBART10G15990 OBART10G16180 OBART10G16200 OBART10G16700
OBART10G16850 OBART10G17020 OBART10G17030 OBART10G17040 OBART10G17260 OBART10G17410 OBART10G17500 OBART10G17560 OBART10G18020 OBART10G18070 OBART10G18120 OBART10G18300 OBART10G18500 OBART10G18530 OBART10G18540 OBART10G18570 OBART10G18580 OBART10G18680 OBART10G18820 OBART10G19050 OBART10G19140 OBART10G19260 OBART10G19300 OBART10G19450 OBART10G19800
OBART10G19830 OBART11G00120 OBART11G00390 OBART11G00440 OBART11G00680 OBART11G01080 OBART11G01430 OBART11G01510 OBART11G01900 OBART11G02110 OBART11G02230 OBART11G02360 OBART11G02670 OBART11G02680 OBART11G02800 OBART11G02870 OBART11G02890 OBART11G03000 OBART11G03080 OBART11G03100 OBART11G03200 OBART11G03440 OBART11G03620 OBART11G03630 OBART11G03670
OBART11G03770 OBART11G03820 OBART11G04060 OBART11G04070 OBART11G04120 OBART11G04940 OBART11G05210 OBART11G05870 OBART11G06140 OBART11G06150 OBART11G06440 OBART11G07160 OBART11G07170 OBART11G07640 OBART11G07810 OBART11G08090 OBART11G08110 OBART11G08260 OBART11G08480 OBART11G08550 OBART11G09750 OBART11G10140 OBART11G10410 OBART11G10460 OBART11G10650
OBART11G10660 OBART11G10740 OBART11G11060 OBART11G11360 OBART11G13590 OBART11G13650 OBART11G13720 OBART11G13840 OBART11G14350 OBART11G15060 OBART11G15160 OBART11G15380 OBART11G15560 OBART11G16270 OBART11G16310 OBART11G16360 OBART11G16540 OBART11G16620 OBART11G16630 OBART11G16640 OBART11G16710 OBART11G16750 OBART11G16850 OBART11G16870 OBART11G17420
OBART11G17610 OBART11G17810 OBART11G18120 OBART11G18290 OBART11G18310 OBART11G18620 OBART11G18810 OBART11G18820 OBART11G18950 OBART11G20790 OBART11G21050 OBART11G21190 OBART11G21630 OBART11G21680 OBART11G22400 OBART11G22550 OBART11G22570 OBART11G23000 OBART12G01150 OBART12G01730 OBART12G02190 OBART12G02550 OBART12G02740 OBART12G02800 OBART12G03290
OBART12G03450 OBART12G03460 OBART12G03520 OBART12G03560 OBART12G03780 OBART12G03980 OBART12G04090 OBART12G04260 OBART12G04270 OBART12G04690 OBART12G04760 OBART12G04990 OBART12G05060 OBART12G05460 OBART12G05520 OBART12G05590 OBART12G05790 OBART12G05800 OBART12G06150 OBART12G06170 OBART12G06190 OBART12G06250 OBART12G06400 OBART12G06610 OBART12G06620
OBART12G06750 OBART12G07000 OBART12G07270 OBART12G07510 OBART12G07520 OBART12G08400 OBART12G08740 OBART12G09170 OBART12G09570 OBART12G09780 OBART12G09830 OBART12G10300 OBART12G10310 OBART12G10600 OBART12G10910 OBART12G11030 OBART12G12020 OBART12G12450 OBART12G12500 OBART12G12880 OBART12G13030 OBART12G13040 OBART12G13110 OBART12G13270 OBART12G13280
OBART12G13400 OBART12G13470 OBART12G13480 OBART12G13660 OBART12G14220 OBART12G14350 OBART12G14360 OBART12G14580 OBART12G14600 OBART12G14670 OBART12G14740 OBART12G15110 OBART12G15340 OBART12G15830 OBART12G15910 OBART12G15950 OBART12G16060 OBART12G16090 OBART12G16120 OBART12G16220 OBART12G16480 OBART12G16560 OBART12G16900 OBART12G16920 OBART12G16950
OBART12G17000 OBART12G17010 OBART12G17070 OBART12G17160 OBART12G17410 OBART12G17560 OBART12G17640 OBART12G17840 OBART12G18020 OBART12G18050 OBART12G18120 OBART12G18230 OBART12G18530 OBART12G18650 OBART12G18810 OBART12G18940 OBART12G19290 OBART12G19740 OBART12G19870 OBARTa0044N24.18-1 PFK PFP-ALPHA PSD2
